Pathway: Protein processing in endoplasmic reticulum - Burkholderia arboris
KEGG pathway bari04141
Organism: Burkholderia arboris (Prokaryotes > Bacteria > Betaproteobacteria > Burkholderia)
The steps and any description are KEGG's general ones. This genome's genes are matched to them by orthology.
Class: Genetic Information Processing > Folding, sorting and degradation

Genes:
  htpG (NLX30_13685): molecular chaperone HtpG [K04079]
  NLX30_06520: Hsp20/alpha crystallin family protein [K13993]
  NLX30_06525: Hsp20/alpha crystallin family protein [K13993]
